One subsystem of AGORA2 Syntrophus gentianae DSM 8423, a genome-scale metabolic model of Syntrophus gentianae DSM 8423, version 2.01: 4 reactions and 5 genes.

reaction | equation | compartment | EC | gene rule | PMID
Erythrose 4-phosphate dehydrogenase | D-Erythrose 4-phosphate + H2O + NAD+ <-> 4-Phospho-D-erythronate + 2 H+ + NADH | cytosol | 1.2.1.72 | BMY10_RS00885 | -
Pyridoxine biosynthesis glutamine amidotransferase | Glyceraldehyde 3-phosphate + L-glutamine + D-ribulose 5-phosphate(2-) -> L-glutamate + 3 H2O + H+ + phosphate + Pyridoxal 5-phosphate | cytosol | 2.4.2.- | BMY10_RS13705 or BMY10_RS13710 | -
O-Phospho-4-hydroxy-L-threonine:2-oxoglutarate aminotransferase | L-glutamate + 2-Oxo-3-hydroxy-4-phosphobutanoate <-> 2-Oxoglutarate + O-Phospho-4-hydroxy-L-threonine | cytosol | 2.6.1.52 | BMY10_RS07175 | -
4-Hydroxy-L-threonine synthase | H2O + O-Phospho-4-hydroxy-L-threonine -> 4-Hydroxy-L-threonine + phosphate | cytosol | 4.2.3.1 | BMY10_RS03140 | -

Genes: BMY10_RS03140, BMY10_RS00885, BMY10_RS07175, BMY10_RS13705, BMY10_RS13710

Subsystem: Vitamin B6 metabolism